Organism: Helianthus annuus
Source: MapMan bin assignment (PLAZA 5.0)

Genes assigned to this bin (2):
- HanXRQChr11g0321631
- HanXRQChr09g0238881

MapMan bin: Lipid metabolism > sphingolipid biosynthesis > ceramide glucosyltransferase (GCS)
Identifier: 5.4.12
Parent bin: Lipid metabolism > sphingolipid biosynthesis
